EMBL GEMs Ponticaulis koreensis DSM 19734: Glycolysis / Gluconeogenesis
Organism: Ponticaulis koreensis DSM 19734
16 reactions and 17 genes.
The model file names no subsystems; reactions are grouped by the subsystem or pathway that their identifiers have in BiGG, VMH, KEGG or MetaCyc, so a group may be only a fragment of its pathway.

1. Enolase, EC 4.2.1.11
   D-Glycerate 2-phosphate <=> H2O + Phosphoenolpyruvate  (cytosol)
   Genes: WP_022695461.1

2. Pyruvate kinase, EC 2.7.1.40
   ADP + H+ + Phosphoenolpyruvate => ATP + Pyruvate  (cytosol)
   Genes: WP_022695232.1 or WP_022696037.1

3. Pyruvate-ferredoxin oxidoreductase, EC 1.2.7.1, 1.2.7.11
   Coenzyme A + Pyruvate + 2 Oxidized ferredoxin => Acetyl-CoA + CO2 + H+ + 2 Reduced ferredoxin  (cytosol)

4. Fructose-bisphosphate aldolase, EC 4.1.2.13
   D-Fructose 1,6-bisphosphate <=> Dihydroxyacetone phosphate + Glyceraldehyde 3-phosphate  (cytosol)
   Genes: WP_022693416.1

5. Triose-phosphate isomerase, EC 5.3.1.1
   Dihydroxyacetone phosphate <=> Glyceraldehyde 3-phosphate  (cytosol)
   Genes: WP_022693417.1 or WP_022695465.1

6. Glyceraldehyde-3-phosphate dehydrogenase, EC 1.2.1.59
   Glyceraldehyde 3-phosphate + Nicotinamide adenine dinucleotide + Phosphate <=> 3-Phospho-D-glyceroyl phosphate + H+ + Nicotinamide adenine dinucleotide - reduced  (cytosol)
   Genes: WP_022693419.1

7. Glyceraldehyde-3-phosphate dehydrogenase (NAD(P)+) (phosphorylating), EC 1.2.1.59
   3-Phospho-D-glyceroyl phosphate + H+ + Nicotinamide adenine dinucleotide phosphate - reduced => Glyceraldehyde 3-phosphate + Nicotinamide adenine dinucleotide phosphate + Phosphate  (cytosol)
   Genes: WP_022693419.1

8. Phosphoglycerate kinase, EC 2.7.2.3
   3-Phospho-D-glycerate + ATP <=> 3-Phospho-D-glyceroyl phosphate + ADP  (cytosol)
   Genes: WP_022693417.1

9. Fructose-bisphosphatase, EC 3.1.3.11
   D-Fructose 1,6-bisphosphate + H2O => D-Fructose 6-phosphate + Phosphate  (cytosol)
   Genes: WP_022693892.1 or WP_022694490.1 or WP_022695402.1

10. Glucose-6-phosphate isomerase, EC 5.3.1.9
   D-Glucose 6-phosphate <=> D-Fructose 6-phosphate  (cytosol)
   Genes: WP_022694331.1

11. Glycine-cleavage complex, EC 1.8.1.4
   Nicotinamide adenine dinucleotide + Dihydrolipolprotein => H+ + Nicotinamide adenine dinucleotide - reduced + Lipoylprotein  (cytosol)
   Genes: WP_022695911.1

12. Hexokinase (D-glucose:ATP), EC 2.7.1.2
   ATP + D-Glucose => ADP + D-Glucose 6-phosphate + H+  (cytosol)
   Genes: WP_022692999.1

13. Phosphoglycerate mutase, EC 5.4.2.12
   D-Glycerate 2-phosphate <=> 3-Phospho-D-glycerate  (cytosol)
   Genes: WP_022693203.1 or WP_022694557.1 or WP_027441754.1

14. Glycogen phosphorylase
   Glycogen + Phosphate => D-Glucose 1-phosphate  (cytosol)

15. Glucose-1-phosphate adenylyltransferase, EC 2.7.7.27
   ATP + D-Glucose 1-phosphate + H+ => ADPglucose + Diphosphate  (cytosol)
   Genes: WP_022696262.1

16. Glycogen synthase (ADPGlc), EC 2.4.1.21
   ADPglucose => ADP + Glycogen + H+  (cytosol)